MapMan bin: Chromatin organisation > post-translational histone modification > PRC1 bifunctional histone ubiquitination and methylation reader complex > core components > modification reader component LHP1
Species: Davidia involucrata
Database: MapMan bin assignment (PLAZA 5.0)
Identifier: 12.3.6.1.4
Parent bin: Chromatin organisation > post-translational histone modification > PRC1 bifunctional histone ubiquitination and methylation reader complex > core components

Genes assigned to this bin (2):
- Dinv43515
- Dinv43958
